# Phytohormone action > signalling peptides > NCRP (non-cysteine-rich-peptide) category > GLV/RGF/CLEL-peptide activity

Organism: Cucumis sativus
Source: MapMan bin assignment (MapMan store resource 536)

Phytohormone action > signalling peptides > NCRP (non-cysteine-rich-peptide) category > GLV/RGF/CLEL-peptide activity > RGF-precursor polypeptide (8):
csav3_2g017800, csav3_1g006300, csav3_4g009950, csav3_1g028420, csav3_3g002810, csav3_6g035890, csav3_2g017770, csav3_5g033480

Phytohormone action > signalling peptides > NCRP (non-cysteine-rich-peptide) category > GLV/RGF/CLEL-peptide activity > RGF-peptide receptor (RGFR) (7):
- csav3_7g021540
- csav3_1g008710
- csav3_3g011300
- csav3_1g001300
- csav3_2g012040
- csav3_7g024830
- csav3_6g004940

Identifier: 11.10.1.8
Parent bin: Phytohormone action > signalling peptides > NCRP (non-cysteine-rich-peptide) category
Child terms with annotated genes: Phytohormone action > signalling peptides > NCRP (non-cysteine-rich-peptide) category > GLV/RGF/CLEL-peptide activity > RGF-precursor polypeptide (8); Phytohormone action > signalling peptides > NCRP (non-cysteine-rich-peptide) category > GLV/RGF/CLEL-peptide activity > RGF-peptide receptor (RGFR) (7)
